Ether lipid biosynthesis in Rhagologus leucostigma

Class: Glycerolipid metabolism. Proteins placed by automatic annotation (unreviewed entries).

Member: alkylglycerone-phosphate synthase (EC 2.5.1.26). Genes: Agps_1 (RHALEU_R00739, A0A7K8C5C4), Agps_2 (RHALEU_R00740, A0A7K8C5D5), Agps_0 (RHALEU_R00738, A0A7K8C618)
  a long chain fatty alcohol + a 1-acylglycerone 3-phosphate = a 1-O-alkylglycerone 3-phosphate + a long-chain fatty acid + H(+) [RHEA:36171]
